One subsystem of EMBL GEMs Flavobacterium gilvum EM1308, a genome-scale metabolic model of Flavobacterium gilvum EM1308: 12 reactions and 14 genes.
The model file names no subsystems; reactions are grouped by the subsystem or pathway that their identifiers have in BiGG, VMH, KEGG or MetaCyc, so a group may be only a fragment of its pathway.

- L-Aspartate + ATP <=> 4-Phospho-L-aspartate + ADP in the cytosol. Aspartate kinase (EC 2.7.2.4), encoded by WP_035633851.1 or WP_035634308.1.
- L-Aspartate 4-semialdehyde + NADP+ + Phosphate <=> 4-Phospho-L-aspartate + H+ + NADPH in the cytosol. Aspartate-semialdehyde dehydrogenase (EC 1.2.1.11), encoded by WP_035639797.1.
- L-Allo-threonine + NADP+ <=> L-2-Amino-3-oxobutanoate + H+ + NADPH in the cytosol. L-allo-threonine dehydrogenase (EC 1.1.1.381), encoded by WP_035640210.1.
- L-Homoserine + NADP+ <=> L-Aspartate 4-semialdehyde + H+ + NADPH in the cytosol. Homoserine dehydrogenase (NADPH) (EC 1.1.1.3), encoded by WP_035633851.1.
- L-Aspartate 4-semialdehyde + Pyruvate => 2,3-Dihydrodipicolinate + H+ + 2 H2O in the cytosol. Dihydrodipicolinate synthase, encoded by WP_035634962.1 or WP_035638229.1.
- 2,3-Dihydrodipicolinate + H+ + NADPH => NADP+ + 2,3,4,5-Tetrahydrodipicolinate in the cytosol. Dihydrodipicolinate reductase (NADPH) (EC 1.3.1.26), encoded by WP_035637047.1.
- H2O + Succinyl-CoA + 2,3,4,5-Tetrahydrodipicolinate => CoA + N-Succinyl-2-L-amino-6-oxoheptanedioate in the cytosol. Tetrahydrodipicolinate succinylase (EC 2.3.1.117), encoded by WP_035640416.1.
- 2-Oxoglutarate + N-Succinyl-LL-2,6-diaminoheptanedioate <=> L-Glutamate + N-Succinyl-2-L-amino-6-oxoheptanedioate in the cytosol. Succinyldiaminopimelate transaminase (EC 2.6.1.17), encoded by WP_035636967.1.
- H2O + N-Succinyl-LL-2,6-diaminoheptanedioate => LL-2,6-Diaminoheptanedioate + Succinate in the cytosol. Succinyl-diaminopimelate desuccinylase (EC 3.5.1.18), encoded by WP_035633830.1.
- LL-2,6-Diaminoheptanedioate <=> Meso-2,6-Diaminoheptanedioate in the cytosol. Diaminopimelate epimerase (EC 5.1.1.7), encoded by WP_035633687.1.
- Meso-2,6-Diaminoheptanedioate + H+ => CO2 + L-Lysine in the cytosol. Diaminopimelate decarboxylase (EC 4.1.1.20), encoded by WP_035637761.1 or WP_035640244.1.
- H2O + O-Phospho-L-homoserine => Phosphate + L-Threonine in the cytosol. Threonine synthase (EC 4.2.3.1), encoded by WP_035633873.1.

Genes: WP_035639797.1, WP_035633851.1, WP_035634308.1, WP_035640210.1, WP_035637761.1, WP_035640244.1, WP_035633687.1, WP_035637047.1, WP_035634962.1, WP_035638229.1, WP_035633830.1, WP_035636967.1, WP_035640416.1, WP_035633873.1

Subsystem: Threonine and Lysine Metabolism